Type VII secretion system in Microbacterium testaceum StLB037

Genome GCF_000202635.1 (Actinomycetota); 1 of 11 orthologous groups present.

- EccC, Type VII secretion system protein EccC (COG6062): MTES_RS09025 (WP_013584940.1, 1397 aa)
Not found in this genome: EccA (COG1223), EccB (COG6049), EccE (COG6050), EspE (COG6052), EspF (COG6053), EspG (COG6054), EspH (COG6055), EspJ (COG6056), EspK (COG6057), EssA (COG6051)
